Organism: Catellatospora bangladeshensis. Proteins placed by automatic annotation (unreviewed entries).

Sub-pathway: UDP-N-acetyl-alpha-D-glucosamine from N-acetyl-alpha-D-glucosamine 1-phosphate
Step 1 of 1: UDP-N-acetylglucosamine diphosphorylase (EC 2.7.7.23); glucosamine-1-phosphate N-acetyltransferase (EC 2.3.1.157). Genes: glmU (Cba03nite_39410, A0A8J3JCZ4)
  N-acetyl-alpha-D-glucosamine 1-phosphate + UTP + H(+) = UDP-N-acetyl-alpha-D-glucosamine + diphosphate [RHEA:13509]
  alpha-D-glucosamine 1-phosphate + acetyl-CoA = N-acetyl-alpha-D-glucosamine 1-phosphate + CoA + H(+) [RHEA:13725]

Pathway: UDP-N-acetyl-alpha-D-glucosamine biosynthesis (nucleotide-sugar biosynthesis) in Catellatospora bangladeshensis.
